GMP biosynthesis in Natribacillus halophilus

Class: Purine metabolism. Proteins placed by automatic annotation (unreviewed entries).

Sub-pathway: GMP from XMP (L-Gln route)
Step 1 of 1: GMP synthase (glutamine-hydrolyzing) (EC 6.3.5.2). Genes: guaA (SAMN04488123_10884, A0A1G8PDQ0)
  XMP + L-glutamine + ATP + H2O = GMP + L-glutamate + AMP + diphosphate + 2 H(+) [RHEA:11680]
